MapMan bin: Protein biosynthesis > ribosome biogenesis > large ribosomal subunit (LSU) > LSU proteome > component RPL13a
Species: Erigeron canadensis
Database: MapMan bin assignment (PLAZA 5.0)
Identifier: 17.1.2.1.14
Parent bin: Protein biosynthesis > ribosome biogenesis > large ribosomal subunit (LSU) > LSU proteome

Genes assigned to this bin (2):
- ECA236G3330
- ECA248G0487
